Amino sugar and nucleotide sugar metabolism - Delphinus delphis (saddleback dolphin)
KEGG pathway ddp00520
Organism: Delphinus delphis (saddleback dolphin) (Eukaryotes > Animals > Mammals > Artiodactyla)
Genes are placed on KEGG's reference pathway by orthology. The organism may not use every step.
Class: Metabolism > Glycan biosynthesis and metabolism

[UDP-GlcNAc biosynthesis, eukaryotes, Fru-6P => UDP-GlcNAc (module M00892, complete in this genome)]
1. D-Fructose 6-phosphate => D-Glucosamine 6-phosphate. L-Glutamine + D-Fructose 6-phosphate <=> L-Glutamate + D-Glucosamine 6-phosphate (R00768, EC 2.6.1.16). Catalysed by glutamine---fructose-6-phosphate transaminase (isomerizing): GFPT2 (132421912), GFPT1 (132434832).
2. D-Glucosamine 6-phosphate => N-Acetyl-D-glucosamine 6-phosphate. Acetyl-CoA + D-Glucosamine 6-phosphate <=> CoA + N-Acetyl-D-glucosamine 6-phosphate (R02058, EC 2.3.1.4). Catalysed by glucosamine-phosphate N-acetyltransferase: GNPNAT1 (132420270).
3. N-Acetyl-D-glucosamine 6-phosphate <=> N-Acetyl-alpha-D-glucosamine 1-phosphate (R08193, EC 5.4.2.3). Catalysed by phosphoacetylglucosamine mutase: PGM3 (132437080).
4. N-Acetyl-alpha-D-glucosamine 1-phosphate => UDP-N-acetyl-alpha-D-glucosamine. UTP + N-Acetyl-alpha-D-glucosamine 1-phosphate <=> Diphosphate + UDP-N-acetyl-alpha-D-glucosamine (R00416, EC 2.7.7.23). Catalysed by UDP-N-acetylglucosamine/UDP-N-acetylgalactosamine diphosphorylase: UAP1L1 (132426904), UAP1 (132438945).

[UDP-Glc biosynthesis, Glc => UDP-Glc (module M00549, complete in this genome)]
1. alpha-D-Glucose => alpha-D-Glucose 6-phosphate. ATP + alpha-D-Glucose <=> ADP + alpha-D-Glucose 6-phosphate (R01786, EC 2.7.1.1, 2.7.1.2). Catalysed by hexokinase: HK3 (132421926), HK2 (132435298), HK1 (132439971), HKDC1 (132439972); glucokinase: GCK (132430886).
2. alpha-D-Glucose 6-phosphate <=> D-Glucose 1-phosphate. D-Glucose 1-phosphate <=> alpha-D-Glucose 6-phosphate (R00959, EC 5.4.2.2). Catalysed by phosphoglucomutase: PGM1 (132432573); phosphoglucomutase / phosphopentomutase: PGM2 (132426031).
3. D-Glucose 1-phosphate <=> UDP-glucose. UTP + D-Glucose 1-phosphate <=> Diphosphate + UDP-glucose (R00289, EC 2.7.7.9). Catalysed by UTP--glucose-1-phosphate uridylyltransferase: UGP2 (132435361).

[GDP-Man biosynthesis, Man => GDP-Man (module M01015, complete in this genome)]
1. D-Mannose => D-Mannose 6-phosphate. ATP + D-Mannose <=> ADP + D-Mannose 6-phosphate (R01326, EC 2.7.1.1). Catalysed by hexokinase: HK3, HK2, HK1, HKDC1.
2. D-Mannose 6-phosphate <=> D-Mannose 1-phosphate (R01818, EC 5.4.2.8). Catalysed by phosphomannomutase: PMM1 (132434117), PMM2 (132437994).
3. D-Mannose 1-phosphate <=> GDP-mannose. GTP + D-Mannose 1-phosphate <=> Diphosphate + GDP-mannose (R00885, EC 2.7.7.13). Catalysed by mannose-1-phosphate guanylyltransferase: GMPPA (132428344), GMPPB (132432303).

[UDP-Gal biosynthesis, Gal => UDP-Gal (module M00554, complete in this genome)]
1. alpha-D-Galactose => alpha-D-Galactose 1-phosphate. ATP + alpha-D-Galactose <=> ADP + alpha-D-Galactose 1-phosphate (R01092, EC 2.7.1.6). Catalysed by galactokinase: GALK1 (132414982).
2. alpha-D-Galactose 1-phosphate <=> UDP-alpha-D-galactose. UDP-glucose + alpha-D-Galactose 1-phosphate <=> D-Glucose 1-phosphate + UDP-alpha-D-galactose (R00955, EC 2.7.7.12). Catalysed by UDPglucose--hexose-1-phosphate uridylyltransferase: GALT (132426715).

[GDP-L-Fuc biosynthesis, L-Fuc => GDP-L-Fuc (module M01001, complete in this genome)]
1. L-Fucose => L-Fucose 1-phosphate. ATP + L-Fucose <=> ADP + L-Fucose 1-phosphate (R03161, EC 2.7.1.52). Catalysed by fucokinase: FCSK (132416527).
2. L-Fucose 1-phosphate <=> GDP-L-fucose. GTP + L-Fucose 1-phosphate <=> Diphosphate + GDP-L-fucose (R01951, EC 2.7.7.30). Catalysed by fucose-1-phosphate guanylyltransferase: FPGT (132433066).

[UDP-Xyl/L-Ara biosynthesis, UDP-Glc => UDP-Xyl => UDP-L-Ala (module M00997, partly present)]
1. UDP-glucose => UDP-glucuronate. UDP-glucose + H2O + 2 NAD+ <=> UDP-glucuronate + 2 NADH + 2 H+ (R00286, EC 1.1.1.22). Catalysed by UDPglucose 6-dehydrogenase: UGDH (132426019).
2. UDP-glucuronate => UDP-D-xylose. UDP-glucuronate <=> UDP-D-xylose + CO2 (R01384, EC 4.1.1.35). Catalysed by UDP-glucuronate decarboxylase: UXS1 (132435165).
3. UDP-D-xylose <=> UDP-L-arabinose. Reaction R01473. No gene is listed for this step.

[Further reactions]
- N-Acetyl-alpha-D-galactosamine 1-phosphate <=> UDP-N-acetyl-D-galactosamine. UTP + N-Acetyl-alpha-D-galactosamine 1-phosphate <=> Diphosphate + UDP-N-acetyl-D-galactosamine (R10183, EC 2.7.7.83). Catalysed by UDP-N-acetylglucosamine/UDP-N-acetylgalactosamine diphosphorylase: UAP1L1, UAP1.
- N-Acetyl-D-glucosamine => N-Acetyl-D-glucosamine 6-phosphate. ATP + N-Acetyl-D-glucosamine <=> ADP + N-Acetyl-D-glucosamine 6-phosphate (R01201, EC 2.7.1.59). Catalysed by N-acetylglucosamine kinase: NAGK (132434815).
- D-Fructose 6-phosphate <=> D-Mannose 6-phosphate. D-Mannose 6-phosphate <=> D-Fructose 6-phosphate (R00772, EC 5.3.1.8). Catalysed by mannose-6-phosphate isomerase: MPI (132420824).
- UDP-glucose <=> UDP-alpha-D-galactose (R00291, EC 5.1.3.2). Catalysed by UDP-glucose 4-epimerase: GALE (132428323).
- D-Glucosamine 6-phosphate => D-Fructose 6-phosphate. D-Glucosamine 6-phosphate + H2O <=> D-Fructose 6-phosphate + Ammonia (R00765, EC 3.5.99.6). Catalysed by glucosamine-6-phosphate deaminase: GNPDA1 (132423190), GNPDA2 (132426000).
- Chitin => N-Acetyl-D-glucosamine. Chitin + H2O <=> N-Acetyl-D-glucosamine + Chitin (R01206, EC 3.2.1.14). Catalysed by chitinase: 132423184, CHIT1 (132424603), CHIA (132435153).
- N-Acetyl-D-glucosamine <=> N-Acetyl-D-mannosamine (R01207, EC 5.1.3.8). Catalysed by N-acylglucosamine 2-epimerase: RENBP (132418500).
- N-Acetyl-D-mannosamine => N-Acetyl-D-mannosamine 6-phosphate. ATP + N-Acetyl-D-mannosamine <=> ADP + N-Acetyl-D-mannosamine 6-phosphate (R02705, EC 2.7.1.60). Catalysed by bifunctional UDP-N-acetylglucosamine 2-epimerase / N-acetylmannosamine kinase: GNE (132427245).
- N-Acetyl-D-glucosamine 6-phosphate => D-Glucosamine 6-phosphate. N-Acetyl-D-glucosamine 6-phosphate + H2O <=> D-Glucosamine 6-phosphate + Acetate (R02059, EC 3.5.1.25). Catalysed by N-acetylglucosamine-6-phosphate deacetylase: AMDHD2 (132437933).
- D-Glucosamine => D-Glucosamine 6-phosphate. ATP + D-Glucosamine <=> ADP + D-Glucosamine 6-phosphate (R01961, EC 2.7.1.1). Catalysed by hexokinase: HK3, HK2, HK1, HKDC1.
- Chitin => Chitobiose. Chitin + H2O <=> Chitobiose + Chitin (R02334, EC 3.2.1.14). Catalysed by chitinase: 132423184, CHIT1, CHIA.
- Chitobiose => N-Acetyl-D-glucosamine. Chitobiose + H2O <=> 2 N-Acetyl-D-glucosamine (R00022, EC 3.2.1.52). Catalysed by hexosaminidase: HEXA (132420848), HEXB (132423499).
- alpha-D-Glucose 6-phosphate <=> beta-D-Fructose 6-phosphate (R02740, EC 5.3.1.9). Catalysed by glucose-6-phosphate isomerase: GPI (132416606).
- alpha-D-Glucose 6-phosphate <=> D-Fructose 6-phosphate (R13199, EC 5.3.1.9). Catalysed by glucose-6-phosphate isomerase: GPI.
- D-Fructose => D-Fructose 6-phosphate. ATP + D-Fructose <=> ADP + D-Fructose 6-phosphate (R00760, EC 2.7.1.1). Catalysed by hexokinase: HK3, HK2, HK1, HKDC1.
- N-Acetyl-D-galactosamine => N-Acetyl-alpha-D-galactosamine 1-phosphate. N-Acetyl-D-galactosamine + ATP <=> N-Acetyl-alpha-D-galactosamine 1-phosphate + ADP (R08967, EC 2.7.1.157). Catalysed by N-acetylgalactosamine kinase: GALK2 (132420618).

[Modules complete in this genome]
- UDP-Glc biosynthesis, Glc => UDP-Glc (M00549)
- UDP-Gal biosynthesis, Gal => UDP-Gal (M00554)
- UDP-GlcNAc biosynthesis, eukaryotes, Fru-6P => UDP-GlcNAc (M00892)
- UDP-GlcNAc biosynthesis, GlcNAc => UDP-GlcNAc (M01003)
- GDP-Man biosynthesis, Man => GDP-Man (M01015)
- GDP-L-Fuc biosynthesis, L-Fuc => GDP-L-Fuc (M01001)
- GDP-Man biosynthesis, Fru-6P => GDP-Man (M01000)
